Phenylalanine metabolism in Subdoligranulum sp 4 3 54A2FAA
Subsystem of AGORA2 Subdoligranulum sp 4 3 54A2FAA, a genome-scale metabolic model of Subdoligranulum sp 4 3 54A2FAA, version 2.01. It holds 8 reactions and 9 genes.

1. 3-deoxy-D-arabino-heptulosonate 7-phosphate synthetase (DDPA), EC 4.1.2.15
   D-Erythrose 4-phosphate + H2O + Phosphoenolpyruvate → 2-Dehydro-3-deoxy-D-arabino-heptonate 7-phosphate + phosphate  (cytosol)
   Genes: (HMPREF1032_RS09330 or HMPREF1032_RS10350) and unknown genes
   MetaNetX MNXR1486

2. 3-dehydroquinate synthase (DHQS), EC 4.2.3.4
   2-Dehydro-3-deoxy-D-arabino-heptonate 7-phosphate → 3-Dehydroquinate + phosphate  (cytosol)
   Genes: HMPREF1032_RS10370
   MetaNetX MNXR1594

3. 3-dehydroquinate dehydratase, irreversible (DHQTi), EC 4.2.1.10
   3-Dehydroquinate → 3-Dehydroshikimate + H2O  (cytosol)
   Genes: HMPREF1032_RS10355
   MetaNetX MNXR55233

4. Phenylalanine Transaminase (PHETA1), EC 2.6.1.1, 2.6.1.42, 2.6.1.5, 2.6.1.57, 2.6.1.58, 2.6.1.9
   2-Oxoglutarate + L-phenylalanine ⇌ L-glutamate + keto-phenylpyruvate  (cytosol)
   Genes: unknown gene and HMPREF1032_RS13545
   Rhea 25155; KEGG R00694; MetaNetX MNXR102631

5. prephenate dehydratase (PPNDH), EC 4.2.1.51
   H+ + Prephenate → CO2 + H2O + keto-phenylpyruvate  (cytosol)
   Genes: HMPREF1032_RS10375
   MetaNetX MNXR4404

6. shikimate kinase (SHKK), EC 2.7.1.71
   ATP + Shikimate → ADP + H+ + Shikimate 5-phosphate  (cytosol)
   Genes: HMPREF1032_RS10360
   MetaNetX MNXR4842

7. 3-phosphoshikimate 1-carboxyvinyltransferase (PSCVT), EC 2.5.1.19
   Phosphoenolpyruvate + Shikimate 5-phosphate ⇌ 5-O-(1-Carboxyvinyl)-3-phosphoshikimate + phosphate  (cytosol)
   Genes: HMPREF1032_RS10335
   MetaNetX MNXR4464

8. chorismate synthase (CHORS), EC 4.2.3.5
   5-O-(1-Carboxyvinyl)-3-phosphoshikimate → chorismate + phosphate  (cytosol)
   Genes: HMPREF1032_RS10365
   MetaNetX MNXR1160